Pathway: mRNA surveillance pathway - Taeniopygia guttata (zebra finch)
KEGG pathway tgu03015
Organism: Taeniopygia guttata (zebra finch) (Eukaryotes > Animals > Birds > Passeriformes)
Genes are placed on KEGG's reference pathway by orthology. The organism may not use every step.
Class: Genetic Information Processing > Translation

Interactions and regulation (reference wiring, genes placed by orthology)
  NCBP1 binds NCBP2/100190722 [NCBP2] and UPF1.
  NUDT21 binds CPSF6/CPSF7.
  CLP1 binds PCF11.
  The complex of FIP1L1/100217869 [FIP1L1] + CPSF3 + CPSF2 + CPSF1 + CPSF4/CPSF4L binds the complex of WDR33 + WDR82 + PPP1CA/PPP1CC/PPP1CB + SSU72.
  NXF1 binds NXT2.
  SYMPK binds the complex of CSTF1 + CSTF2 + CSTF3.
  MSI2/DAZAP1/MSI1 binds PABPC1L/PABPC1/PABPC4.
  ETF1 binds the complex of UPF1 + UPF2 + UPF3B/UPF3A.
  The complex of UPF1 + UPF2 + UPF3B/UPF3A binds GSPT1.
  GSPT1 binds PABPC1L/PABPC1/PABPC4.
  SMG1 binds PPP2CB group (PPP2CB, PPP2CA, PPP2R1A, PPP2R2D, PPP2R2B, PPP2R2C, PPP2R2A, PPP2R3B, PPP2R3A, PPP2R3C, PPP2R5A, PPP2R5D, PPP2R5E, PPP2R5C) and SMG7.
  SMG1 activates UPF1 by phosphorylation and binding.
  SMG7 binds SMG5 and UPF1.
  SMG5 binds UPF1.
  PPP2CB group binds SMG5 and SMG6.
  SMG6 binds UPF1.
  HBS1L binds PELO.

Genes
  LDLRAD4 (100223646): mRNA cap guanine-N7 methyltransferase isoform X4 [K00565; EC 2.1.1.56]
  ETF1 (100220649): eukaryotic peptide chain release factor subunit 1 [K03265]
  GSPT1 (100218738): eukaryotic peptide chain release factor GTP-binding subunit ERF3A [K03267]
  PPP2R1A (100217782): serine\/threonine-protein phosphatase 2A 65 kDa regulatory subunit A alpha isoform [K03456]
  PPP2R2D (100223115): serine\/threonine-protein phosphatase 2A 55 kDa regulatory subunit B delta isoform isoform X1 [K04354]
  PPP2R2B (100225233): serine\/threonine-protein phosphatase 2A 55 kDa regulatory subunit B beta isoform isoform X1 [K04354]
  PPP2R2C (100225699): protein phosphatase 2, regulatory subunit B, gamma isoform X2 [K04354]
  PPP2R2A (100232829): serine\/threonine-protein phosphatase 2A 55 kDa regulatory subunit B alpha isoform isoform X1 [K04354]
  PPP2CB (100190531): serine/threonine-protein phosphatase 2A catalytic subunit beta isoform [K04382; EC 3.1.3.16]
  PPP2CA (100228749): serine/threonine-protein phosphatase 2A catalytic subunit alpha isoform [K04382; EC 3.1.3.16]
  SYMPK (115492884): symplekin [K06100]
  PPP1CA (100190013): serine/threonine-protein phosphatase PP1-alpha catalytic subunit [K06269; EC 3.1.3.16]
  PPP1CC (100190751): serine/threonine-protein phosphatase PP1-gamma catalytic subunit [K06269; EC 3.1.3.16]
  PPP1CB (100224238): serine/threonine-protein phosphatase PP1-beta catalytic subunit [K06269; EC 3.1.3.16]
  PELO (100229005): protein pelota homolog [K06965]
  SMG1 (100224160): serine/threonine-protein kinase SMG1 [K08873; EC 2.7.11.1]
  SMG6 (100222348): telomerase-binding protein EST1A isoform X2 [K11124; EC 3.1.-.-]
  SMG5 (100231729): protein SMG5 [K11125]
  PPP2R3B (100218950): serine\/threonine-protein phosphatase 2A regulatory subunit B'' subunit beta isoform X1 [K11583]
  PPP2R3A (100226260): serine\/threonine-protein phosphatase 2A regulatory subunit B'' subunit alpha isoform X1 [K11583]
  PPP2R3C (100230554): serine\/threonine-protein phosphatase 2A regulatory subunit B'' subunit gamma isoform X1 [K11583]
  PPP2R5A (100218071): serine\/threonine-protein phosphatase 2A 56 kDa regulatory subunit alpha isoform isoform X1 [K11584]
  PPP2R5D (100223842): serine\/threonine-protein phosphatase 2A 56 kDa regulatory subunit delta isoform isoform X1 [K11584]
  PPP2R5E (100224856): serine\/threonine-protein phosphatase 2A 56 kDa regulatory subunit epsilon isoform isoform X1 [K11584]
  PPP2R5C (100229655): serine\/threonine-protein phosphatase 2A 56 kDa regulatory subunit gamma isoform isoform X2 [K11584]
  RBM8A (100190259): RNA-binding protein 8A [K12876]
  MAGOH (100190567): protein mago nashi homolog [K12877]
  ALYREF (100190053): THO complex subunit 4 [K12881]
  NCBP1 (100230311): nuclear cap-binding protein subunit 1 [K12882]
  100190722: nuclear cap-binding protein subunit 2 [K12883]
  NCBP2 (116808685): nuclear cap-binding protein subunit 2 isoform X1 [K12883]
  EIF4A3 (100190303): eukaryotic initiation factor 4A-III [K13025; EC 5.6.2.7]
  PNN (100227753): pinin [K13114]
  PABPC1L (100220002): polyadenylate-binding protein 1-like [K13126]
  PABPC1 (100223990): polyadenylate-binding protein 1 isoform X1 [K13126]
  PABPC4 (100228528): polyadenylate-binding protein 4 isoform X1 [K13126]
  SRRM1 (100219960): serine/arginine repetitive matrix protein 1 isoform X1 [K13171]
  RNGTT (100232080): mRNA-capping enzyme isoform X1 [K13917; EC 2.7.7.50, 3.6.1.74]
  NXF1 (115492082): nuclear RNA export factor 1 [K14284]
  NXT2 (100232267): NTF2-related export protein 2 isoform X2 [K14285]
  CASC3 (100221713): protein CASC3 isoform X1 [K14323]
  SAP18 (100190511): histone deacetylase complex subunit SAP18 [K14324]
  RNPS1 (100229297): RNA-binding protein with serine-rich domain 1 isoform X1 [K14325]
  UPF1 (100223354): regulator of nonsense transcripts 1 isoform X1 [K14326; EC 5.6.2.5, 5.6.2.3]
  UPF2 (100218189): regulator of nonsense transcripts 2 isoform X1 [K14327]
  UPF3B (100221665): regulator of nonsense transcripts 3B [K14328]
  UPF3A (100224732): regulator of nonsense transcripts 3A isoform X3 [K14328]
  PAPOLA (100219099): poly(A) polymerase alpha isoform X1 [K14376; EC 2.7.7.19]
  PAPOLG (100223950): poly(A) polymerase gamma isoform X4 [K14376; EC 2.7.7.19]
  PABPN1L (115496772): embryonic polyadenylate-binding protein 2 [K14396]
  NUDT21 (100190453): cleavage and polyadenylation specificity factor subunit 5 [K14397]
  CPSF6 (100220791): cleavage and polyadenylation specificity factor subunit 6 isoform X1 [K14398]
  CPSF7 (100228658): cleavage and polyadenylation specificity factor subunit 7 isoform X1 [K14398]
  CLP1 (100220989): polyribonucleotide 5'-hydroxyl-kinase Clp1 [K14399; EC 2.7.1.78]
  PCF11 (100232633): pre-mRNA cleavage complex 2 protein Pcf11 isoform X1 [K14400]
  CPSF1 (115492558): LOW QUALITY PROTEIN: cleavage and polyadenylation specificity factor subunit 1 [K14401]
  CPSF2 (100223891): cleavage and polyadenylation specificity factor subunit 2 [K14402]
  CPSF3 (100221106): cleavage and polyadenylation specificity factor subunit 3 isoform X1 [K14403; EC 3.1.27.-]
  CPSF4 (100224162): cleavage and polyadenylation specificity factor subunit 4 [K14404]
  CPSF4L (115497633): putative cleavage and polyadenylation specificity factor subunit 4-like protein [K14404]
  100217869: pre-mRNA 3'-end-processing factor FIP1 [K14405]
  FIP1L1 (100223225): pre-mRNA 3'-end-processing factor FIP1 isoform X1 [K14405]
  CSTF1 (100228697): cleavage stimulation factor subunit 1 isoform X1 [K14406]
  CSTF2 (100232693): cleavage stimulation factor subunit 2 isoform X3 [K14407]
  CSTF3 (100231989): cleavage stimulation factor subunit 3 [K14408]
  SMG7 (100220929): protein SMG7 isoform X1 [K14409]
  MSI2 (100223266): RNA-binding protein Musashi homolog 2 isoform X1 [K14411]
  DAZAP1 (100227223): DAZ-associated protein 1 isoform X3 [K14411]
  MSI1 (100227649): RNA-binding protein Musashi homolog 1 isoform X1 [K14411]
  HBS1L (100225632): HBS1-like protein isoform X1 [K14416]
  WDR82 (100218254): WD repeat-containing protein 82 [K14962]
  WDR33 (100232035): pre-mRNA 3' end processing protein WDR33 [K15542]
  SSU72 (100222253): RNA polymerase II subunit A C-terminal domain phosphatase SSU72 [K15544; EC 3.1.3.16]
  100228959: ATP-dependent RNA helicase DDX19B isoform X1 [K18655; EC 5.6.2.7]
  GLE1 (100217658): nucleoporin GLE1 [K18723]
  TARDBP (100218414): TAR DNA-binding protein 43 [K23600]
